MAPK signaling pathway - yeast in Henningerozyma blattae
Subsystem of ecModel_batch (Yeast-Species-GEMs, ec_Tetrapisispora_blattae_GEM), a genome-scale metabolic model of Henningerozyma blattae. It holds 31 reactions and 10 genes.

- 2 hydrogen peroxide -> 2 H2O + oxygen in the peroxisome. catalase (EC 1.11.1.6), encoded by CTA1 [I2GUP3_TETBL].
- H+ + methylglyoxal + NADPH -> (S)-lactaldehyde + NADP(+) in the cytoplasm. L-lactaldehyde:NADP+ 1-oxidoreductase (EC 1.1.1.-, 1.1.1.21, 1.1.1.265, 1.1.1.283), encoded by GRE3 [I2H5R2_TETBL] or GRE2 [YOL151W].
- ATP + 1-phosphatidyl-1D-myo-inositol (1-16:0, 2-16:1) -> H+ + ADP + 1-phosphatidyl-1D-myo-inositol 4-phosphate (1-16:0, 2-16:1) in the cell envelope. phosphatidylinositol 4-kinase (1-16:0, 2-16:1), cell envelope (EC 2.7.1.67), encoded by STT4 [I2H0B1_TETBL].
- ATP + 1-phosphatidyl-1D-myo-inositol 4-phosphate (1-16:0, 2-16:1) -> H+ + ADP + 1-phosphatidyl-1D-myo-inositol 4,5-bisphosphate (1-16:0, 2-16:1) in the cell envelope. PI 4-P 5-kinase (1-16:0, 2-16:1), cell envelope (EC 2.7.1.68), encoded by MSS4 [I2H8B0_TETBL].
- ATP + 1-phosphatidyl-1D-myo-inositol (1-16:1, 2-16:1) -> H+ + ADP + 1-phosphatidyl-1D-myo-inositol 4-phosphate (1-16:1, 2-16:1) in the cell envelope. phosphatidylinositol 4-kinase (1-16:1, 2-16:1), cell envelope (EC 2.7.1.67), encoded by STT4 [I2H0B1_TETBL].
- ATP + 1-phosphatidyl-1D-myo-inositol 4-phosphate (1-16:1, 2-16:1) -> H+ + ADP + 1-phosphatidyl-1D-myo-inositol 4,5-bisphosphate (1-16:1, 2-16:1) in the cell envelope. PI 4-P 5-kinase (1-16:1, 2-16:1), cell envelope (EC 2.7.1.68), encoded by MSS4 [I2H8B0_TETBL].
- ATP + 1-phosphatidyl-1D-myo-inositol (1-18:0, 2-16:1) -> H+ + ADP + 1-phosphatidyl-1D-myo-inositol 4-phosphate (1-18:0, 2-16:1) in the cell envelope. phosphatidylinositol 4-kinase (1-18:0, 2-16:1), cell envelope (EC 2.7.1.67), encoded by STT4 [I2H0B1_TETBL].
- ATP + 1-phosphatidyl-1D-myo-inositol 4-phosphate (1-18:0, 2-16:1) -> H+ + ADP + 1-phosphatidyl-1D-myo-inositol 4,5-bisphosphate (1-18:0, 2-16:1) in the cell envelope. PI 4-P 5-kinase (1-18:0, 2-16:1), cell envelope (EC 2.7.1.68), encoded by MSS4 [I2H8B0_TETBL].
- ATP + 1-phosphatidyl-1D-myo-inositol (1-18:1, 2-16:1) -> H+ + ADP + 1-phosphatidyl-1D-myo-inositol 4-phosphate (1-18:1, 2-16:1) in the cell envelope. phosphatidylinositol 4-kinase (1-18:1, 2-16:1), cell envelope (EC 2.7.1.67), encoded by STT4 [I2H0B1_TETBL].
- ATP + 1-phosphatidyl-1D-myo-inositol 4-phosphate (1-18:1, 2-16:1) -> H+ + ADP + 1-phosphatidyl-1D-myo-inositol 4,5-bisphosphate (1-18:1, 2-16:1) in the cell envelope. PI 4-P 5-kinase (1-18:1, 2-16:1), cell envelope (EC 2.7.1.68), encoded by MSS4 [I2H8B0_TETBL].
- ATP + 1-phosphatidyl-1D-myo-inositol (1-16:0, 2-18:1) -> H+ + ADP + 1-phosphatidyl-1D-myo-inositol 4-phosphate (1-16:0, 2-18:1) in the cell envelope. phosphatidylinositol 4-kinase (1-16:0, 2-18:1), cell envelope (EC 2.7.1.67), encoded by STT4 [I2H0B1_TETBL].
- ATP + 1-phosphatidyl-1D-myo-inositol 4-phosphate (1-16:0, 2-18:1) -> H+ + ADP + 1-phosphatidyl-1D-myo-inositol 4,5-bisphosphate (1-16:0, 2-18:1) in the cell envelope. PI 4-P 5-kinase (1-16:0, 2-18:1), cell envelope (EC 2.7.1.68), encoded by MSS4 [I2H8B0_TETBL].
- ATP + 1-phosphatidyl-1D-myo-inositol (1-16:1, 2-18:1) -> H+ + ADP + 1-phosphatidyl-1D-myo-inositol 4-phosphate (1-16:1, 2-18:1) in the cell envelope. phosphatidylinositol 4-kinase (1-16:1, 2-18:1), cell envelope (EC 2.7.1.67), encoded by STT4 [I2H0B1_TETBL].
- ATP + 1-phosphatidyl-1D-myo-inositol 4-phosphate (1-16:1, 2-18:1) -> H+ + ADP + 1-phosphatidyl-1D-myo-inositol 4,5-bisphosphate (1-16:1, 2-18:1) in the cell envelope. PI 4-P 5-kinase (1-16:1, 2-18:1), cell envelope (EC 2.7.1.68), encoded by MSS4 [I2H8B0_TETBL].
- ATP + 1-phosphatidyl-1D-myo-inositol (1-18:0, 2-18:1) -> H+ + ADP + 1-phosphatidyl-1D-myo-inositol 4-phosphate (1-18:0, 2-18:1) in the cell envelope. phosphatidylinositol 4-kinase (1-18:0, 2-18:1), cell envelope (EC 2.7.1.67), encoded by STT4 [I2H0B1_TETBL].
- ATP + 1-phosphatidyl-1D-myo-inositol 4-phosphate (1-18:0, 2-18:1) -> H+ + ADP + 1-phosphatidyl-1D-myo-inositol 4,5-bisphosphate (1-18:0, 2-18:1) in the cell envelope. PI 4-P 5-kinase (1-18:0, 2-18:1), cell envelope (EC 2.7.1.68), encoded by MSS4 [I2H8B0_TETBL].
- ATP + 1-phosphatidyl-1D-myo-inositol (1-18:1, 2-18:1) -> H+ + ADP + 1-phosphatidyl-1D-myo-inositol 4-phosphate (1-18:1, 2-18:1) in the cell envelope. phosphatidylinositol 4-kinase (1-18:1, 2-18:1), cell envelope (EC 2.7.1.67), encoded by STT4 [I2H0B1_TETBL].
- ATP + 1-phosphatidyl-1D-myo-inositol 4-phosphate (1-18:1, 2-18:1) -> H+ + ADP + 1-phosphatidyl-1D-myo-inositol 4,5-bisphosphate (1-18:1, 2-18:1) in the cell envelope. PI 4-P 5-kinase (1-18:1, 2-18:1), cell envelope (EC 2.7.1.68), encoded by MSS4 [I2H8B0_TETBL].
- ATP + 1-phosphatidyl-1D-myo-inositol 4-phosphate (1-16:0, 2-16:1) -> ADP + H+ + 1-phosphatidyl-1D-myo-inositol 4,5-bisphosphate (1-16:0, 2-16:1) in the nucleus. PI 4-P 5-kinase (1-16:0, 2-16:1), nucleus (EC 2.7.1.68), encoded by MSS4 [I2H8B0_TETBL].
- ATP + 1-phosphatidyl-1D-myo-inositol 4-phosphate (1-16:1, 2-16:1) -> ADP + H+ + 1-phosphatidyl-1D-myo-inositol 4,5-bisphosphate (1-16:1, 2-16:1) in the nucleus. PI 4-P 5-kinase (1-16:1, 2-16:1), nucleus (EC 2.7.1.68), encoded by MSS4 [I2H8B0_TETBL].
- ATP + 1-phosphatidyl-1D-myo-inositol 4-phosphate (1-18:0, 2-16:1) -> ADP + H+ + 1-phosphatidyl-1D-myo-inositol 4,5-bisphosphate (1-18:0, 2-16:1) in the nucleus. PI 4-P 5-kinase (1-18:0, 2-16:1), nucleus (EC 2.7.1.68), encoded by MSS4 [I2H8B0_TETBL].
- ATP + 1-phosphatidyl-1D-myo-inositol 4-phosphate (1-18:1, 2-16:1) -> ADP + H+ + 1-phosphatidyl-1D-myo-inositol 4,5-bisphosphate (1-18:1, 2-16:1) in the nucleus. PI 4-P 5-kinase (1-18:1, 2-16:1), nucleus (EC 2.7.1.68), encoded by MSS4 [I2H8B0_TETBL].
- ATP + 1-phosphatidyl-1D-myo-inositol 4-phosphate (1-16:0, 2-18:1) -> ADP + H+ + 1-phosphatidyl-1D-myo-inositol 4,5-bisphosphate (1-16:0, 2-18:1) in the nucleus. PI 4-P 5-kinase (1-16:0, 2-18:1), nucleus (EC 2.7.1.68), encoded by MSS4 [I2H8B0_TETBL].
- ATP + 1-phosphatidyl-1D-myo-inositol 4-phosphate (1-16:1, 2-18:1) -> ADP + H+ + 1-phosphatidyl-1D-myo-inositol 4,5-bisphosphate (1-16:1, 2-18:1) in the nucleus. PI 4-P 5-kinase (1-16:1, 2-18:1), nucleus (EC 2.7.1.68), encoded by MSS4 [I2H8B0_TETBL].
- ATP + 1-phosphatidyl-1D-myo-inositol 4-phosphate (1-18:0, 2-18:1) -> ADP + H+ + 1-phosphatidyl-1D-myo-inositol 4,5-bisphosphate (1-18:0, 2-18:1) in the nucleus. PI 4-P 5-kinase (1-18:0, 2-18:1), nucleus (EC 2.7.1.68), encoded by MSS4 [I2H8B0_TETBL].
- ATP + 1-phosphatidyl-1D-myo-inositol 4-phosphate (1-18:1, 2-18:1) -> ADP + H+ + 1-phosphatidyl-1D-myo-inositol 4,5-bisphosphate (1-18:1, 2-18:1) in the nucleus. PI 4-P 5-kinase (1-18:1, 2-18:1), nucleus (EC 2.7.1.68), encoded by MSS4 [I2H8B0_TETBL].
- UDP-D-glucose -> pmet_r_0005 in the cytoplasm. 1,3-beta-glucan synthase (arm), encoded by GSC2 [I2H295_TETBL] or FKS3 [YMR306W] or (FKS1 [YLR342W] and ELO2 [I2H9R8_TETBL]).
- pmet_r_0005 [cytoplasm] + 2.0129e-05 prot_I2H295 [cytoplasm] -> (1->3)-beta-D-glucan [cell envelope] + H+ [cytoplasm] + UDP [cytoplasm]. 1,3-beta-glucan synthase (No1), encoded by GSC2 [I2H295_TETBL].
- pmet_r_0005 [cytoplasm] + 2.0129e-05 prot_I2H9R8 [cytoplasm] -> (1->3)-beta-D-glucan [cell envelope] + H+ [cytoplasm] + UDP [cytoplasm]. 1,3-beta-glucan synthase (No2), encoded by ELO2 [I2H9R8_TETBL].
- dihydroxyacetone phosphate + H+ + NADH + 7.1225e-07 prot_I2H5H2 -> glycerol 3-phosphate + NAD in the cytoplasm. glycerol-3-phosphate dehydrogenase (NAD) (No1), encoded by GPD2 [I2H5H2_TETBL].
- dihydroxyacetone phosphate [mitochondrion] + H+ [mitochondrion] + NADH [mitochondrion] + 7.1225e-07 prot_I2H5H2 [cytoplasm] -> glycerol 3-phosphate [mitochondrion] + NAD [mitochondrion]. glycerol-3-phosphate dehydrogenase (NAD) (No1), encoded by GPD2 [I2H5H2_TETBL].